# Fatty acid degradation - Marivivens sp. JLT3646
KEGG pathway don00071
Organism: Marivivens sp. JLT3646 (Prokaryotes > Bacteria > Alphaproteobacteria > Marivivens)
Projected from a reference pathway through KEGG orthologs, so not all of it need apply to this organism.
Class: Metabolism > Lipid metabolism

beta-Oxidation (module M00087, partly present):
(1) Palmitoyl-CoA => trans-Hexadec-2-enoyl-CoA. Palmitoyl-CoA + FAD <=> trans-Hexadec-2-enoyl-CoA + FADH2 (R01279, EC 1.3.8.7). Catalysed by acyl-CoA dehydrogenase: BSK21_07095, BSK21_10375.
(2) trans-Hexadec-2-enoyl-CoA <=> (S)-3-Hydroxyhexadecanoyl-CoA. (S)-3-Hydroxyhexadecanoyl-CoA <=> trans-Hexadec-2-enoyl-CoA + H2O (R04738, EC 4.2.1.17). Catalysed by 3-hydroxyacyl-CoA dehydrogenase / enoyl-CoA hydratase / 3-hydroxybutyryl-CoA epimerase: BSK21_04060.
(3) (S)-3-Hydroxyhexadecanoyl-CoA <=> 3-Oxopalmitoyl-CoA. (S)-3-Hydroxyhexadecanoyl-CoA + NAD+ <=> 3-Oxopalmitoyl-CoA + NADH + H+ (R04737, EC 1.1.1.35). Catalysed by 3-hydroxyacyl-CoA dehydrogenase / enoyl-CoA hydratase / 3-hydroxybutyryl-CoA epimerase: BSK21_04060; 3-hydroxyacyl-CoA dehydrogenase: BSK21_03550.
(4) 3-Oxopalmitoyl-CoA <=> Tetradecanoyl-CoA + Acetyl-CoA. Reaction R03991. No gene is listed for this step.
(5) Tetradecanoyl-CoA => trans-Tetradec-2-enoyl-CoA. Tetradecanoyl-CoA + FAD <=> trans-Tetradec-2-enoyl-CoA + FADH2 (R03990, EC 1.3.8.7). Catalysed by acyl-CoA dehydrogenase: BSK21_07095, BSK21_10375.
(6) trans-Tetradec-2-enoyl-CoA <=> (S)-3-Hydroxytetradecanoyl-CoA. (S)-3-Hydroxytetradecanoyl-CoA <=> trans-Tetradec-2-enoyl-CoA + H2O (R04740, EC 4.2.1.17). Catalysed by 3-hydroxyacyl-CoA dehydrogenase / enoyl-CoA hydratase / 3-hydroxybutyryl-CoA epimerase: BSK21_04060.
(7) (S)-3-Hydroxytetradecanoyl-CoA <=> 3-Oxotetradecanoyl-CoA. (S)-3-Hydroxytetradecanoyl-CoA + NAD+ <=> 3-Oxotetradecanoyl-CoA + NADH (R04739, EC 1.1.1.35). Catalysed by 3-hydroxyacyl-CoA dehydrogenase / enoyl-CoA hydratase / 3-hydroxybutyryl-CoA epimerase: BSK21_04060; 3-hydroxyacyl-CoA dehydrogenase: BSK21_03550.
(8) 3-Oxotetradecanoyl-CoA <=> Lauroyl-CoA + Acetyl-CoA. Reaction R03858. No gene is listed for this step.
(9) Lauroyl-CoA => 2-trans-Dodecenoyl-CoA. Lauroyl-CoA + FAD <=> 2-trans-Dodecenoyl-CoA + FADH2 (R03857, EC 1.3.8.7). Catalysed by acyl-CoA dehydrogenase: BSK21_07095, BSK21_10375.
(10) 2-trans-Dodecenoyl-CoA <=> (S)-3-Hydroxydodecanoyl-CoA. (S)-3-Hydroxydodecanoyl-CoA <=> 2-trans-Dodecenoyl-CoA + H2O (R04170, EC 4.2.1.17). Catalysed by 3-hydroxyacyl-CoA dehydrogenase / enoyl-CoA hydratase / 3-hydroxybutyryl-CoA epimerase: BSK21_04060.
(11) (S)-3-Hydroxydodecanoyl-CoA <=> 3-Oxododecanoyl-CoA. (S)-3-Hydroxydodecanoyl-CoA + NAD+ <=> 3-Oxododecanoyl-CoA + NADH + H+ (R04741, EC 1.1.1.35). Catalysed by 3-hydroxyacyl-CoA dehydrogenase / enoyl-CoA hydratase / 3-hydroxybutyryl-CoA epimerase: BSK21_04060; 3-hydroxyacyl-CoA dehydrogenase: BSK21_03550.
(12) 3-Oxododecanoyl-CoA <=> Decanoyl-CoA + Acetyl-CoA. Reaction R04742. No gene is listed for this step.
(13) Decanoyl-CoA => trans-Dec-2-enoyl-CoA. Decanoyl-CoA + FAD <=> trans-Dec-2-enoyl-CoA + FADH2 (R04754, EC 1.3.8.7). Catalysed by acyl-CoA dehydrogenase: BSK21_07095, BSK21_10375.
(14) trans-Dec-2-enoyl-CoA <=> (S)-Hydroxydecanoyl-CoA. (S)-Hydroxydecanoyl-CoA <=> trans-Dec-2-enoyl-CoA + H2O (R04744, EC 4.2.1.17). Catalysed by 3-hydroxyacyl-CoA dehydrogenase / enoyl-CoA hydratase / 3-hydroxybutyryl-CoA epimerase: BSK21_04060.
(15) (S)-Hydroxydecanoyl-CoA <=> 3-Oxodecanoyl-CoA. (S)-Hydroxydecanoyl-CoA + NAD+ <=> 3-Oxodecanoyl-CoA + NADH + H+ (R04743, EC 1.1.1.35). Catalysed by 3-hydroxyacyl-CoA dehydrogenase: BSK21_03550.
(16) 3-Oxodecanoyl-CoA <=> Octanoyl-CoA + Acetyl-CoA. Reaction R03778. No gene is listed for this step.
(17) Octanoyl-CoA => trans-Oct-2-enoyl-CoA. Octanoyl-CoA + FAD <=> trans-Oct-2-enoyl-CoA + FADH2 (R03777, EC 1.3.8.7). Catalysed by acyl-CoA dehydrogenase: BSK21_07095, BSK21_10375.
(18) trans-Oct-2-enoyl-CoA <=> (S)-3-Hydroxyoctanoyl-CoA. (S)-3-Hydroxyoctanoyl-CoA <=> trans-Oct-2-enoyl-CoA + H2O (R04746, EC 4.2.1.17). Catalysed by 3-hydroxyacyl-CoA dehydrogenase / enoyl-CoA hydratase / 3-hydroxybutyryl-CoA epimerase: BSK21_04060.
(19) (S)-3-Hydroxyoctanoyl-CoA <=> 3-Oxooctanoyl-CoA. (S)-3-Hydroxyoctanoyl-CoA + NAD+ <=> 3-Oxooctanoyl-CoA + NADH + H+ (R04745, EC 1.1.1.35). Catalysed by 3-hydroxyacyl-CoA dehydrogenase / enoyl-CoA hydratase / 3-hydroxybutyryl-CoA epimerase: BSK21_04060; 3-hydroxyacyl-CoA dehydrogenase: BSK21_03550.
(20) 3-Oxooctanoyl-CoA <=> Hexanoyl-CoA + Acetyl-CoA. Reaction R04747. No gene is listed for this step.
(21) Hexanoyl-CoA => trans-Hex-2-enoyl-CoA. Hexanoyl-CoA + FAD <=> trans-Hex-2-enoyl-CoA + FADH2 (R04751, EC 1.3.8.7). Catalysed by acyl-CoA dehydrogenase: BSK21_07095, BSK21_10375.
(22) trans-Hex-2-enoyl-CoA <=> (S)-Hydroxyhexanoyl-CoA. (S)-Hydroxyhexanoyl-CoA <=> trans-Hex-2-enoyl-CoA + H2O (R04749, EC 4.2.1.17). Catalysed by 3-hydroxyacyl-CoA dehydrogenase / enoyl-CoA hydratase / 3-hydroxybutyryl-CoA epimerase: BSK21_04060.
(23) (S)-Hydroxyhexanoyl-CoA <=> 3-Oxohexanoyl-CoA. (S)-Hydroxyhexanoyl-CoA + NAD+ <=> 3-Oxohexanoyl-CoA + NADH + H+ (R04748, EC 1.1.1.35). Catalysed by 3-hydroxyacyl-CoA dehydrogenase / enoyl-CoA hydratase / 3-hydroxybutyryl-CoA epimerase: BSK21_04060; 3-hydroxyacyl-CoA dehydrogenase: BSK21_03550.
(24) 3-Oxohexanoyl-CoA <=> Butanoyl-CoA + Acetyl-CoA. Acetyl-CoA + Butanoyl-CoA <=> CoA + 3-Oxohexanoyl-CoA (R01177, EC 2.3.1.9). Catalysed by acetyl-CoA C-acetyltransferase: BSK21_01795, BSK21_04065, BSK21_05865, BSK21_09265, BSK21_13160, BSK21_15095, BSK21_15340.
(25) Butanoyl-CoA => Crotonoyl-CoA. Butanoyl-CoA + FAD <=> FADH2 + Crotonoyl-CoA (R01175, EC 1.3.8.7). Catalysed by acyl-CoA dehydrogenase: BSK21_07095, BSK21_10375.
(26) Crotonoyl-CoA <=> (S)-3-Hydroxybutanoyl-CoA. (S)-3-Hydroxybutanoyl-CoA <=> Crotonoyl-CoA + H2O (R03026, EC 4.2.1.17). Catalysed by 3-hydroxyacyl-CoA dehydrogenase / enoyl-CoA hydratase / 3-hydroxybutyryl-CoA epimerase: BSK21_04060.
(27) (S)-3-Hydroxybutanoyl-CoA <=> Acetoacetyl-CoA. (S)-3-Hydroxybutanoyl-CoA + NAD+ <=> Acetoacetyl-CoA + NADH + H+ (R01975, EC 1.1.1.35). Catalysed by 3-hydroxyacyl-CoA dehydrogenase / enoyl-CoA hydratase / 3-hydroxybutyryl-CoA epimerase: BSK21_04060; 3-hydroxyacyl-CoA dehydrogenase: BSK21_03550.
(28) Acetoacetyl-CoA <=> Acetyl-CoA. 2 Acetyl-CoA <=> CoA + Acetoacetyl-CoA (R00238, EC 2.3.1.9). Catalysed by acetyl-CoA C-acetyltransferase: BSK21_01795, BSK21_04065, BSK21_05865, BSK21_09265, BSK21_13160, BSK21_15095, BSK21_15340.

Further reactions:
Hexadecanoic acid <=> Palmitoyl-CoA. ATP + Hexadecanoic acid + CoA <=> AMP + Palmitoyl-CoA + Diphosphate (R01280, EC 6.2.1.3). Catalysed by long-chain-fatty-acid---CoA ligase: BSK21_12690.
(S)-3-Hydroxybutanoyl-CoA <=> (R)-3-Hydroxybutanoyl-CoA (R03276, EC 5.1.2.3). Catalysed by 3-hydroxyacyl-CoA dehydrogenase / enoyl-CoA hydratase / 3-hydroxybutyryl-CoA epimerase: BSK21_04060.
Glutaryl-CoA => Crotonoyl-CoA. Glutaryl-CoA + FAD <=> FADH2 + Crotonoyl-CoA + CO2 (R02487, EC 1.3.8.6). Catalysed by glutaryl-CoA dehydrogenase: BSK21_08990.
Primary alcohol <=> Aldehyde. Primary alcohol + NAD+ <=> Aldehyde + NADH + H+ (R00623, EC 1.1.1.1). Catalysed by S-(hydroxymethyl)glutathione dehydrogenase / alcohol dehydrogenase: BSK21_13035.
Aldehyde <=> Fatty acid. Aldehyde + NAD+ + H2O <=> Fatty acid + NADH + H+ (R00631, EC 1.2.1.3). Catalysed by aldehyde dehydrogenase (NAD+): BSK21_00035, BSK21_11095.
Fatty acid => omega-Hydroxy fatty acid. Fatty acid + Oxygen + 2 Reduced rubredoxin + 2 H+ <=> omega-Hydroxy fatty acid + 2 Oxidized rubredoxin + H2O (R01347, EC 1.14.15.3). Catalysed by alkane 1-monooxygenase: BSK21_09875, BSK21_13355.
Oxidized rubredoxin => Reduced rubredoxin. 2 Reduced rubredoxin + NAD+ + H+ <=> 2 Oxidized rubredoxin + NADH (R02000, EC 1.18.1.3). Catalysed by 3-phenylpropionate/trans-cinnamate dioxygenase ferredoxin reductase component: BSK21_00650, BSK21_12750, BSK21_15005.
Reduced rubredoxin + Alkane => Primary alcohol + Oxidized rubredoxin. Alkane + 2 Reduced rubredoxin + Oxygen + 2 H+ <=> 2 Oxidized rubredoxin + Primary alcohol + H2O (R02281, EC 1.14.15.3). Catalysed by alkane 1-monooxygenase: BSK21_09875, BSK21_13355.

Compounds on the reference map, across all species:
CoA; Acetyl-CoA; Aldehyde; Butanoyl-CoA; Palmitoyl-CoA; Fatty acid; Primary alcohol; Acyl-carrier protein; Hexadecanoic acid; Acetoacetyl-CoA; Reduced rubredoxin; Oxidized rubredoxin; Glutarate; Hexadecanal; Glutaryl-CoA; Long-chain fatty acid; 1-Hexadecanol; Crotonoyl-CoA; (S)-3-Hydroxybutanoyl-CoA; Alkane; Lauroyl-CoA; Octanoyl-CoA; Tetradecanoyl-CoA; L-Palmitoylcarnitine; 2-trans-Dodecenoyl-CoA; omega-Hydroxy fatty acid; (R)-3-Hydroxybutanoyl-CoA; alpha-Hydroxy fatty acid; (S)-3-Hydroxyhexadecanoyl-CoA; 3-Oxopalmitoyl-CoA; (S)-3-Hydroxytetradecanoyl-CoA; 3-Oxotetradecanoyl-CoA; (S)-3-Hydroxydodecanoyl-CoA; 3-Oxododecanoyl-CoA; (S)-Hydroxydecanoyl-CoA; 3-Oxodecanoyl-CoA; (S)-3-Hydroxyoctanoyl-CoA; 3-Oxooctanoyl-CoA; (S)-Hydroxyhexanoyl-CoA; 3-Oxohexanoyl-CoA; Hexanoyl-CoA; trans-Hex-2-enoyl-CoA; trans-Hexadec-2-enoyl-CoA; trans-Tetradec-2-enoyl-CoA; Decanoyl-CoA; trans-Dec-2-enoyl-CoA; trans-Oct-2-enoyl-CoA; trans,cis-Lauro-2,6-dienoyl-CoA; cis,cis-3,6-Dodecadienoyl-CoA; Long-chain acyl-[acyl-carrier protein]

Modules complete in this genome:
beta-Oxidation, acyl-CoA synthesis (M00086)

Related pathways:
Citrate cycle (TCA cycle); Fatty acid biosynthesis; Glycerolipid metabolism; Glyoxylate and dicarboxylate metabolism; Butanoate metabolism
